sucrose degradation III (sucrose invertase)

Organism: Oryza punctata
Source: OpunctataCyc enzyme list, placed on PMN pathways by enzyme name (computationally predicted pathway/genome database)

Reactions in order:
1. sucrose + H2O => β-D-fructofuranose + D-glucopyranose (EC 3.2.1.26, 3.2.1.48; 3.2.1.48-RXN)
   no enzyme is linked to this step in the database
2. D-glucopyranose + ATP => D-glucopyranose 6-phosphate + ADP + H+ (EC 2.7.1.1, 2.7.1.2; GLUCOKIN-RXN)
   enzyme: hexokinase, encoded by OPUNC08G07730, OPUNC01G29130, OPUNC01G42480, OPUNC05G05330, OPUNC05G12470, OPUNC05G20740, OPUNC05G21150, OPUNC01G05620, OPUNC07G06140, OPUNC01G15340, OPUNC01G15360, OPUNC07G11370
3. α-D-glucose 6-phosphate <=> β-D-fructofuranose 6-phosphate (EC 5.3.1.9; PGLUCISOM-RXN)
   enzyme: glucose-6-phosphate isomerase, encoded by OPUNC08G06750, OPUNC08G16130, OPUNC09G11590, OPUNC03G32950, OPUNC06G09360
4. β-D-fructofuranose + ATP => H+ + β-D-fructofuranose 6-phosphate + ADP (EC 2.7.1.4; FRUCTOKINASE-RXN)
   enzyme: fructokinase, encoded by OPUNC01G36340, OPUNC01G38910, OPUNC03G23430, OPUNC06G08150, OPUNC08G00990
   follows step 1

Genes (22): OPUNC08G07730, OPUNC01G29130, OPUNC01G42480, OPUNC05G05330, OPUNC05G12470, OPUNC05G20740, OPUNC05G21150, OPUNC01G05620, OPUNC07G06140, OPUNC01G15340, OPUNC01G15360, OPUNC07G11370, OPUNC08G06750, OPUNC08G16130, OPUNC09G11590, OPUNC03G32950, OPUNC06G09360, OPUNC01G36340, frk1, OPUNC03G23430, OPUNC06G08150, OPUNC08G00990

Identifier: PWY-621
Synonyms: sucrose mobilization
Pathway class: Sucrose Degradation
Part of: superpathway of sucrose and starch metabolism I (non-photosynthetic tissue)
Evidence in the reference record: computational

Summary (from the reference record of this pathway):
In plants, sucrose is cleaved by either invertase or sucrose synthase. Invertase activity is found in the cytoplasm, vacuole, and apoplast, whereas sucrose cleavage by sucrose synthase is only found in the cytoplasm. Hexoses derived from sucrose degradation are used to meet the energy and substrate requirements for plant growth or are used in the synthesis of fructans, starch, and cellulose.
